Iron-sulfur cluster biosynthesis in Tilletiaria anomala UBC 951

Class: Cofactor biosynthesis. Proteins placed by automatic annotation (unreviewed entries).

Other members. Genes: K437DRAFT_278300 (A0A066W5X2)
